Gluconeogenesis in Rubrobacter taiwanensis

Class: Carbohydrate biosynthesis. Proteins placed by automatic annotation (unreviewed entries).

Member: fructose-bisphosphatase (EC 3.1.3.11). Genes: E0L93_04430 (A0A4R1BP39)
  beta-D-fructose 1,6-bisphosphate + H2O = beta-D-fructose 6-phosphate + phosphate [RHEA:11064]
Member: pyruvate, water dikinase (EC 2.7.9.2). Genes: E0L93_14295 (A0A4R1BA94), E0L93_09860 (A0A4R1BH02)
  pyruvate + ATP + H2O = phosphoenolpyruvate + AMP + phosphate + 2 H(+) [RHEA:11364]
Member: glucose-6-phosphate isomerase (EC 5.3.1.9). Genes: pgi (E0L93_13150, A0A4R1BDT8)
  alpha-D-glucose 6-phosphate = beta-D-fructose 6-phosphate [RHEA:11816]
Member: triose-phosphate isomerase (EC 5.3.1.1). Genes: tpiA (E0L93_14890, A0A4R1B9U2)
  D-glyceraldehyde 3-phosphate = dihydroxyacetone phosphate [RHEA:18585]
Member: phosphoenolpyruvate carboxykinase (ATP) (EC 4.1.1.49). Genes: pckA (E0L93_13735, A0A4R1BCM0)
  oxaloacetate + ATP = phosphoenolpyruvate + ADP + CO2 [RHEA:18617]
Member: pyruvate carboxylase (EC 6.4.1.1). Genes: E0L93_03115 (A0A4R1BQH2)
  hydrogencarbonate + pyruvate + ATP = oxaloacetate + ADP + phosphate + H(+) [RHEA:20844]
